Organism: Granulicella aggregans. Proteins placed by automatic annotation (unreviewed entries).

Sub-pathway: 5-phospho-alpha-D-ribose 1-diphosphate from D-ribose 5-phosphate (route I)
Step 1 of 1: ribose-phosphate diphosphokinase (EC 2.7.6.1). Genes: prs (HDF16_001995, A0A7W7ZCB8)
  D-ribose 5-phosphate + ATP = 5-phospho-alpha-D-ribose 1-diphosphate + AMP + H(+) [RHEA:15609]

Pathway: 5-phospho-alpha-D-ribose 1-diphosphate biosynthesis (metabolic intermediate biosynthesis) in Granulicella aggregans.
